AGORA2 Clostridium beijerinckii G117: Beta-alanine metabolism
Organism: Clostridium beijerinckii G117
9 reactions and 22 genes.

1. 2,3-diaminopropanoate ammonia-lyase
   2,3-diaminopropionate + Water ⇌ 2 Ammonium + Pyruvate  (cytosol)
   Genes: WP_017208848.1

2. N-(D-1-carboxyethyl)-beta-alanine:NAD+ oxidoreductase(beta-alanine-forming)
   beta-Alanopine + Water + Nicotinamide adenine dinucleotide ⇌ beta-alanine + proton + Nicotinamide adenine dinucleotide - reduced + Pyruvate  (cytosol)
   Genes: A599_RS0121015 or A599_RS0110205

3. N-Acetyl-beta-alanine amidohydrolase
   Water + N-Acetyl-beta-alanine ⇌ Acetate + beta-alanine  (cytosol)
   Genes: A599_RS0114795 or WP_017211196.1

4. Aminobutyraldehyde Dehydrogenase, EC 1.2.1.-, 1.2.1.19, 1.2.1.3
   4-Aminobutanal + Water + Nicotinamide adenine dinucleotide → 4-Aminobutanoate + 2 proton + Nicotinamide adenine dinucleotide - reduced  (cytosol)
   Genes: (WP_017209042.1 or WP_017211959.1 or WP_017209460.1 or WP_017209036.1 or WP_017210203.1 or WP_017211651.1 or WP_026015680.1 or A599_RS0109135 or A599_RS0104220) or (A599_RS0125265 or WP_017212987.1 or A599_RS0106110 or WP_017209725.1)

5. 4-Aminobutyraldehyde:nad[c]+ oxidoreductase, EC 1.2.1.3
   4-Aminobutanal + Water + Nicotinamide adenine dinucleotide phosphate ⇌ 4-Aminobutanoate + 2 proton + Nicotinamide adenine dinucleotide phosphate - reduced  (cytosol)
   Genes: WP_017210203.1 or WP_017211651.1 or WP_017209460.1 or WP_017209036.1 or WP_017209042.1 or WP_017211959.1 or A599_RS0109135 or A599_RS0104220 or WP_026015680.1

6. 3-Aminopropanoate:2-oxoglutarate aminotransferase, irreversible, EC 2.6.1.19, 2.6.1.55
   L-glutamate + 3-oxopropanoate → 2-Oxoglutarate + beta-alanine  (cytosol)
   Genes: WP_017210490.1

7. Aspartate 1-Decarboxylase, EC 4.1.1.11, 4.1.1.15
   L-aspartate + proton → beta-alanine + Carbon dioxide  (cytosol)
   Genes: 1200349.3.278.peg

8. beta-Alanyl-CoA cmmonia-lyase
   beta-Alanyl-CoA ⇌ proton + Ammonium + acryloyl-CoA(4-)  (cytosol)
   Genes: A599_RS0114590 or WP_017211158.1

9. Beta-Aminopropion Aldehyde:NAD+ Oxidoreductase
   beta-Aminopropion aldehyde + Water + Nicotinamide adenine dinucleotide → beta-alanine + 2 proton + Nicotinamide adenine dinucleotide - reduced  (cytosol)
   Genes: WP_017210203.1 or WP_017211651.1 or WP_017209036.1 or WP_017209460.1 or WP_017209042.1 or WP_017211959.1 or A599_RS0104220 or A599_RS0109135 or WP_026015680.1

Genes: WP_017208848.1, WP_017209042.1, WP_017211959.1, WP_017209460.1, WP_017209036.1, WP_017210203.1, WP_017211651.1, WP_026015680.1, A599_RS0109135, A599_RS0104220, A599_RS0125265, WP_017212987.1, A599_RS0106110, WP_017209725.1, WP_017210490.1, 1200349.3.278.peg, A599_RS0114590, WP_017211158.1, A599_RS0121015, A599_RS0110205, A599_RS0114795, WP_017211196.1